Organism: Homo sapiens

Components:
- PTX3 (Pentraxin-related protein PTX3, UniProt P26022)
- SRD5A2 (3-oxo-5-alpha-steroid 4-dehydrogenase 2, UniProt P31213)
- ZNF654 (Zinc finger protein 654, UniProt Q8IZM8)

hu.MAP: huMAP3_00652.1
Evidence: machine learning method evidence used in automatic assertion (ECO:0008004)

Complex: Predicted complex PTX3-SRD5A2-ZNF654
Complex Portal accession: CPX-13458